Glycolysis in Rhodobium orientis

Class: Carbohydrate degradation. Proteins placed by automatic annotation (unreviewed entries).

Sub-pathway: D-glyceraldehyde 3-phosphate and glycerone phosphate from D-glucose
Step 2 of 4: glucose-6-phosphate isomerase (EC 5.3.1.9). Genes: pgi (CH339_20520, A0A327JEZ0)
  alpha-D-glucose 6-phosphate = beta-D-fructose 6-phosphate [RHEA:11816]
Step 3 of 4: diphosphate--fructose-6-phosphate 1-phosphotransferase (EC 2.7.1.90). Genes: pfp (CH339_08425, A0A327JNB4)
  beta-D-fructose 6-phosphate + diphosphate = beta-D-fructose 1,6-bisphosphate + phosphate + H(+) [RHEA:13613]
Step 4 of 4: fructose-bisphosphate aldolase (EC 4.1.2.13). Genes: CH339_19540 (A0A327JIH5)
  beta-D-fructose 1,6-bisphosphate = D-glyceraldehyde 3-phosphate + dihydroxyacetone phosphate [RHEA:14729]

Sub-pathway: D-glyceraldehyde 3-phosphate from glycerone phosphate
Step 1 of 1: triose-phosphate isomerase (EC 5.3.1.1). Genes: CH339_07405 (A0A327JRD3), tpiA (CH339_04775, A0A327JSF9)
  D-glyceraldehyde 3-phosphate = dihydroxyacetone phosphate [RHEA:18585]

Sub-pathway: pyruvate from D-glyceraldehyde 3-phosphate
Step 2 of 5: phosphoglycerate kinase (EC 2.7.2.3). Genes: pgk (CH339_03390, A0A327JWL4)
  (2R)-3-phosphoglycerate + ATP = (2R)-3-phospho-glyceroyl phosphate + ADP [RHEA:14801]
Step 3 of 5: phosphoglycerate mutase (2,3-diphosphoglycerate-dependent) (EC 5.4.2.11); phosphoglycerate mutase (2,3-diphosphoglycerate-independent) (EC 5.4.2.12). Genes: gpmA (CH339_05280, A0A327JQQ9)
  (2R)-2-phosphoglycerate = (2R)-3-phosphoglycerate [RHEA:15901]
Step 4 of 5: phosphopyruvate hydratase (EC 4.2.1.11). Genes: eno (CH339_04745, A0A327JTR0)
  (2R)-2-phosphoglycerate = phosphoenolpyruvate + H2O [RHEA:10164]
Step 5 of 5: pyruvate kinase (EC 2.7.1.40). Genes: pyk (CH339_21175, A0A327JFU4)
  pyruvate + ATP = phosphoenolpyruvate + ADP + H(+) [RHEA:18157]

Not placed at a step:
Other members. Genes: CH339_23270 (A0A327JHN3)
